# Glycosylphosphatidylinositol (GPI)-anchor biosynthesis - Pyrenophora tritici-repentis
KEGG pathway ptrr00563
Organism: Pyrenophora tritici-repentis (Eukaryotes > Fungi > Ascomycetes > Dothideomycetes)
Derived from the reference map by orthology, which does not show that the pathway is active here.
Class: Metabolism > Glycan biosynthesis and metabolism

Cell surface proteins can be attached to the cell membrane via the glycolipid structure called glycosylphosphatidylinositol (GPI) anchor. Hundreds of GPI-anchored proteins have been identified in many eukaryotes ranging from protozoa and fungi to mammals. All protein-linked GPI anchors share a common core structure, characterized by the substructure Man (a1-4) GlcN (a1-6) myo-inositol-1P-lipid. Biosynthesis of GPI anchors proceeds in three stages: (i) preassembly of a GPI precursor in the ER membrane, (ii) attachment of the GPI to the C-terminus of a newly synthesized protein in the lumen of the ER, and (iii) lipid remodeling and/or carbohydrate side-chain modifications in the ER and the Golgi. Defects of GPI anchor biosynthesis gene result in a genetic disorder, paroxysmal nocturnal hemoglobinuria.

## GPI-anchor biosynthesis, core oligosaccharide (module M00065, partly present)
1. 1-Phosphatidyl-D-myo-inositol => (GlcNAc)1 (Ino-P)1. UDP-N-acetyl-D-glucosamine + 1-Phosphatidyl-D-myo-inositol <=> UDP + G00143 (R05916, EC 2.4.1.198). Catalysed by phosphatidylinositol N-acetylglucosaminyltransferase subunit A: PtrM4_078920 (6348794); phosphatidylinositol N-acetylglucosaminyltransferase subunit C: PtrM4_024030 (6339006), PtrM4_039970 (90954690); phosphatidylinositol N-acetylglucosaminyltransferase subunit Q: PtrM4_068240 (6341428); phosphatidylinositol N-acetylglucosaminyltransferase subunit P: PtrM4_009430 (6340164); dolichol phosphate-mannose biosynthesis regulatory protein: PtrM4_041280 (6345524).
2. (GlcNAc)1 (Ino-P)1 => (GlcN)1 (Ino-P)1. G00143 + H2O <=> G00144 + Acetate (R05917, EC 3.5.1.89). Catalysed by N-acetylglucosaminylphosphatidylinositol deacetylase: PtrM4_108880 (6343823).
3. (GlcN)1 (Ino-P)1 => (GlcN)1 (Ino(acyl)-P)1. Reaction R05918. No gene is listed for this step.
4. (GlcN)1 (Ino(acyl)-P)1 => (GlcN)1 (Ino(acyl)-P)1 (Man)1. Dolichyl phosphate D-mannose + G00145 <=> Dolichyl phosphate + G00146 (R05919, EC 2.4.1.-). Catalysed by GPI mannosyltransferase 1 subunit M: PtrM4_043910 (6345275).
5. (GlcN)1 (Ino(acyl)-P)1 (Man)1 <=> (GlcN)1 (Ino(acyl)-P)1 (Man)2. G00146 + Dolichyl phosphate D-mannose <=> G13128 + Dolichyl phosphate (R12350, EC 2.4.1.-). Catalysed by GPI mannosyltransferase 2: PtrM4_062140 (6340869).
6. (GlcN)1 (Ino(acyl)-P)1 (Man)2 <=> (GlcN)1 (Ino(acyl)-P)1 (Man)2 (EtN)1 (P)1. G13128 + Phosphatidylethanolamine <=> G00148 + 1,2-Diacyl-sn-glycerol (R12351, EC 2.7.-.-). Catalysed by GPI ethanolamine phosphate transferase 1: PtrM4_072270 (6349493).
7. (GlcN)1 (Ino(acyl)-P)1 (Man)2 (EtN)1 (P)1 => (GlcN)1 (Ino(acyl)-P)1 (Man)3 (EtN)1 (P)1. Dolichyl phosphate D-mannose + G00148 <=> Dolichyl phosphate + G00149 (R05922, EC 2.4.1.-). Catalysed by GPI mannosyltransferase 3: PtrM4_091360 (6342360).
8. (GlcN)1 (Ino(acyl)-P)1 (Man)3 (EtN)1 (P)1 => (GlcN)1 (Ino(acyl)-P)1 (Man)3 (EtN)2 (P)2. Phosphatidylethanolamine + G00149 <=> 1,2-Diacyl-sn-glycerol + G13044 (R08107, EC 2.7.-.-). Catalysed by GPI ethanolamine phosphate transferase 2/3 subunit F: PtrM4_103040 (6344241).
9. (GlcN)1 (Ino(acyl)-P)1 (Man)3 (EtN)2 (P)2 => (GlcN)1 (Ino(acyl)-P)1 (Man)3 (EtN)3 (P)3. Phosphatidylethanolamine + G13044 <=> 1,2-Diacyl-sn-glycerol + G13152 (R12702, EC 2.7.-.-). Catalysed by GPI ethanolamine phosphate transferase 2/3 subunit F: PtrM4_103040; ethanolamine phosphate transferase 2 subunit G: PtrM4_014680 (6339365).

## GPI-anchor remodeling (module M00983, partly present)
1. C22970 => C22971. C22970 + H2O <=> C22971 + Hexadecanoic acid (R13398, EC 3.-.-.-). Catalysed by GPI inositol-deacylase: PtrM4_121750 (6343381).
2. C22971 => C22963. C22971 + H2O <=> C22963 + Ethanolamine phosphate (R13399, EC 3.1.-.-). Catalysed by ethanolamine phosphate phosphodiesterase: PtrM4_140280 (6345926).
3. C22963 => C22964. C22963 + H2O <=> C22964 + Unsaturated fatty acid (R13394, EC 3.1.1.-). Catalysed by post-GPI attachment to proteins factor 3: PtrM4_150440 (6346503).
4. C22964 => C22965. Reaction R13396. No gene is listed for this step.

## Further reactions
  Dolichyl phosphate D-mannose + (GlcN)1 (Ino(acyl)-P)1 (Man)3 (EtN)1 (P)1 => (GlcN)1 (Ino(acyl)-P)1 (Man)4 (EtN)1 (P)1. Dolichyl phosphate D-mannose + G00149 <=> Dolichyl phosphate + G00140 (R07129, EC 2.4.1.-). Catalysed by GPI mannosyltransferase 4: PtrM4_014610 (6339072).
  (GlcN)1 (Ino(acyl)-P)1 (Man)4 (EtN)1 (P)1 + Phosphatidylethanolamine => (GlcN)1 (Ino(acyl)-P)1 (Man)4 (EtN)2 (P)2. Phosphatidylethanolamine + G00140 <=> 1,2-Diacyl-sn-glycerol + G00141 (R05923, EC 2.7.-.-). Catalysed by GPI ethanolamine phosphate transferase 2/3 subunit F: PtrM4_103040.
  (GlcN)1 (Ino(acyl)-P)1 (Man)4 (EtN)2 (P)2 + Phosphatidylethanolamine => (GlcN)1 (Ino(acyl)-P)1 (Man)4 (EtN)3 (P)3. Phosphatidylethanolamine + G00141 <=> 1,2-Diacyl-sn-glycerol + G00151 (R05924, EC 2.7.-.-). Catalysed by GPI ethanolamine phosphate transferase 2/3 subunit F: PtrM4_103040; ethanolamine phosphate transferase 2 subunit G: PtrM4_014680.
  C22972 => Hexadecanoic acid + C22966. C22972 + H2O <=> C22966 + Hexadecanoic acid (R12687, EC 3.-.-.-). Catalysed by GPI inositol-deacylase: PtrM4_121750.
  C22966 => C22967. C22966 + H2O <=> C22967 + Unsaturated fatty acid (R13395, EC 3.1.1.-). Catalysed by post-GPI attachment to proteins factor 3: PtrM4_150440.
  Cerotoyl-CoA + C22967 => C22968. C22967 + Cerotoyl-CoA <=> C22968 + CoA (R13397). Catalysed by membrane-bound O-acyltransferase GUP1_2: PtrM4_049260 (6344701).

## Other genes on the map
  PtrM4_069180 (6341518): GPI-anchor transamidase subunit GAA1 [K05289]
  PtrM4_060420 (6340717): GPI-anchor transamidase subunit K [K05290]
  PtrM4_040730 (6345567): GPI-anchor transamidase subunit S [K05291]
  PtrM4_051300 (6344871): GPI-anchor transamidase subunit T [K05292]
  PtrM4_044850 (6345187): GPI-anchor transamidase subunit U [K05293]
